ABC transporters - Chitiniphilus purpureus
KEGG pathway chic02010
Organism: Chitiniphilus purpureus (Prokaryotes > Bacteria > Betaproteobacteria > Chitiniphilus)
Genes are placed on KEGG's reference pathway by orthology. The organism may not use every step.
Only part of this genome's gene assignments is listed here.
Class: Environmental Information Processing > Membrane transport

## Interactions and regulation (reference wiring, genes placed by orthology)
- Key: -> activation, -| inhibition, => induced expression, =| repressed expression, --- binding, -+- dissociation, ..> indirect effect, -/- lost interaction, ... state change.
- Sulfate/Thiosulfate is linked to the complex of cysW + cysT + N8I74_02505 [cysP] (relation type not given)
- Orthophosphate is linked to the complex of pstB + pstA + pstC (relation type not given)
- L-Glutamate/L-Aspartate is linked to the complex of N8I74_17220 [gltJ] + N8I74_17225 [gltK] (relation type not given)
- Spermidine/Putrescine is linked to N8I74_17880 [potD] (relation type not given)
- Fe3+ is linked to the complex of N8I74_11235 [afuB] + N8I74_09135 [afuA]/N8I74_11215 [afuA] (relation type not given)
- Molybdate is linked to the complex of modC + modB (relation type not given)
- Lipoprotein is linked to lolD (relation type not given)
- Lipopolysaccharide is linked to the complex of lptB + lptG + lptF (relation type not given)
- Maltose/Maltodextrin is linked to ugpC (relation type not given)
- Galactose oligosaccharide/Cyclomaltodextrin/Maltodextrin is linked to ugpC (relation type not given)
- Melibiose/Raffinose/Isomaltotriose is linked to N8I74_04695 [msmF] (relation type not given)
- Mannitol/D-Sorbitol is linked to ugpC (relation type not given)
- D-Methionine is linked to N8I74_16445 [metN] (relation type not given)
- alpha,alpha-Trehalose/Maltose is linked to ugpC (relation type not given)
- Phospholipid is linked to N8I74_13470 [mlaF] (relation type not given)

## Genes
- N8I74_11235: iron ABC transporter permease [K02011]
- N8I74_09135: ABC transporter substrate-binding protein [K02012]
- N8I74_11215: Fe(3+) ABC transporter substrate-binding protein [K02012]
- modC (N8I74_02210): molybdate transport system ATP-binding protein [K02017; EC 7.3.2.5]
- modB (N8I74_02205): molybdate transport system permease protein [K02018]
- pstB (N8I74_16045): phosphate ABC transporter ATP-binding protein PstB [K02036; EC 7.3.2.1]
- pstC (N8I74_02380): phosphate transport system permease protein [K02037]
- pstC (N8I74_16035): phosphate transport system permease protein [K02037]
- pstA (N8I74_02385): phosphate transport system permease protein [K02038]
- pstA (N8I74_16040): phosphate transport system permease protein [K02038]
- cysT (N8I74_02510): sulfate/thiosulfate transport system permease protein [K02046]
- cysW (N8I74_02515): sulfate/thiosulfate transport system permease protein [K02047]
- N8I74_02505: sulfate ABC transporter substrate-binding protein [K02048]
- N8I74_13470: hypothetical protein [K02065]
- N8I74_16445: methionine ABC transporter ATP-binding protein [K02071]
- lptB (N8I74_18480): lipopolysaccharide export system ATP-binding protein [K06861; EC 7.5.2.5]
- lptF (N8I74_17805): lipopolysaccharide export system permease protein [K07091]
- lolD (N8I74_10700): lipoprotein-releasing system ATP-binding protein [K09810; EC 7.6.2.-]
- ftsX (N8I74_03100): cell division transport system permease protein [K09811]
- ftsE (N8I74_03095): cell division transport system ATP-binding protein [K09812]
- N8I74_17225: ABC transporter permease subunit [K10002]
- N8I74_17220: amino acid ABC transporter permease [K10003]
- ugpC (N8I74_04685): multiple sugar transport system ATP-binding protein [K10111; EC 7.5.2.-]
- ugpC (N8I74_07170): multiple sugar transport system ATP-binding protein [K10111; EC 7.5.2.-]
- ugpC (N8I74_18045): multiple sugar transport system ATP-binding protein [K10111; EC 7.5.2.-]
- N8I74_04695: sugar ABC transporter permease [K10118]
- N8I74_11330: type I secretion system permease/ATPase [K11004]
- N8I74_17880: spermidine/putrescine ABC transporter substrate-binding protein [K11069]
- msbA (N8I74_00745): ATP-binding cassette, subfamily B, bacterial MsbA [K11085; EC 7.5.2.6]
- lptG (N8I74_17800): lipopolysaccharide export system permease protein [K11720]
- N8I74_07025: ABC transporter permease [K13895]
- N8I74_17430: ABC transporter ATP-binding protein/permease [K18893]
